L-leucine degradation in Anopheles christyi

Class: Amino-acid degradation. Proteins placed by automatic annotation (unreviewed entries).

Sub-pathway: (S)-3-hydroxy-3-methylglutaryl-CoA from 3-isovaleryl-CoA
Step 1 of 3: isovaleryl-CoA dehydrogenase (EC 1.3.8.4); short-chain acyl-CoA dehydrogenase (EC 1.3.8.1). Genes: ACHR007689 (A0A182KAA2)
  3-methylbutanoyl-CoA + oxidized [electron-transfer flavoprotein] + H(+) = 3-methylbut-2-enoyl-CoA + reduced [electron-transfer flavoprotein] [RHEA:12276]
  hexanoyl-CoA + oxidized [electron-transfer flavoprotein] + H(+) = (2E)-hexenoyl-CoA + reduced [electron-transfer flavoprotein] [RHEA:43464]
  butanoyl-CoA + oxidized [electron-transfer flavoprotein] + H(+) = (2E)-butenoyl-CoA + reduced [electron-transfer flavoprotein] [RHEA:24004]
  pentanoyl-CoA + oxidized [electron-transfer flavoprotein] + H(+) = (2E)-pentenoyl-CoA + reduced [electron-transfer flavoprotein] [RHEA:43456]
Step 2 of 3: methylcrotonoyl-CoA carboxylase (EC 6.4.1.4). Genes: ACHR002688 (A0A182JW06)
  3-methylbut-2-enoyl-CoA + hydrogencarbonate + ATP = 3-methyl-(2E)-glutaconyl-CoA + ADP + phosphate + H(+) [RHEA:13589]
